A KEGG organism pathway
Organism: Gordonia abscondita MP11Mi
The steps and any description are KEGG's general ones. This genome's genes are matched to them by orthology.
Only part of this genome's gene assignments is listed here.

## Reactions
* Pantothenate => D-4'-Phosphopantothenate. ATP + Pantothenate <=> ADP + D-4'-Phosphopantothenate (R03018, EC 2.7.1.33). Catalysed by type I pantothenate kinase: coaA (MP11Mi_04110).
* Pyruvate => (S)-2-Acetolactate. (S)-2-Acetolactate + CO2 <=> 2 Pyruvate (R00226, EC 2.2.1.6). Catalysed by acetolactate synthase I/III small subunit: ilvH (MP11Mi_25910).
* Pantetheine => Pantetheine 4'-phosphate. ATP + Pantetheine <=> ADP + Pantetheine 4'-phosphate (R02971, EC 2.7.1.33). Catalysed by type I pantothenate kinase: coaA.
* N-((R)-Pantothenoyl)-L-cysteine => (R)-4'-Phosphopantothenoyl-L-cysteine. ATP + N-((R)-Pantothenoyl)-L-cysteine <=> ADP + (R)-4'-Phosphopantothenoyl-L-cysteine (R04391, EC 2.7.1.33). Catalysed by type I pantothenate kinase: coaA.

This pathway is Pantothenate and CoA biosynthesis - Gordonia abscondita MP11Mi.
KEGG pathway gabs00770
Class: Metabolism > Metabolism of cofactors and vitamins
